XMP biosynthesis via de novo pathway in Thalassovita mangrovi

Class: Purine metabolism. Proteins placed by automatic annotation (unreviewed entries).

Sub-pathway: XMP from IMP
Step 1 of 1: IMP dehydrogenase (EC 1.1.1.205). Genes: guaB (GR167_03570, A0A6L8LE71)
  IMP + NAD(+) + H2O = XMP + NADH + H(+) [RHEA:11708]
